# Sphingolipid metabolism - Penaeus vannamei (Pacific white shrimp)
KEGG pathway pvm00600
Organism: Penaeus vannamei (Pacific white shrimp) (Eukaryotes > Animals > other Arthropods > Crustaceans)
Genes are placed on KEGG's reference pathway by orthology. The organism may not use every step.
Class: Metabolism > Lipid metabolism

Sphingosine biosynthesis (module M00099, complete in this genome)
1. Palmitoyl-CoA => 3-Dehydrosphinganine. Palmitoyl-CoA + L-Serine <=> 3-Dehydrosphinganine + CoA + CO2 (R01281, EC 2.3.1.50). Catalysed by serine palmitoyltransferase: Spt-I (113800362), lace (113820190).
2. 3-Dehydrosphinganine => Sphinganine. Sphinganine + NADP+ <=> 3-Dehydrosphinganine + NADPH + H+ (R02978, EC 1.1.1.102). Catalysed by 3-dehydrosphinganine reductase: Kdsr (113804425).
3. Sphinganine => Dihydroceramide. Acyl-CoA + Sphinganine <=> CoA + Dihydroceramide (R06517, EC 2.3.1.291). Catalysed by sphingoid base N-palmitoyltransferase: schlank (113815251), 113819878, 113819881, 113819883, 113819885, 138859161.
4. Dihydroceramide => N-Acylsphingosine. Dihydroceramide + 2 Ferrocytochrome b5 + Oxygen + 2 H+ <=> N-Acylsphingosine + 2 Ferricytochrome b5 + 2 H2O (R06519, EC 1.14.19.17). Catalysed by sphingolipid 4-desaturase/C4-monooxygenase: ifc (113806775).
5. N-Acylsphingosine => Sphingosine. N-Acylsphingosine + H2O <=> Fatty acid + Sphingosine (R01494, EC 3.5.1.23). Catalysed by alkaline ceramidase: bwa (113824330); acid ceramidase: 113820205, 113822274; neutral ceramidase: CDase (113819214).

Sphingosine degradation (module M00100, complete in this genome)
1. Sphingosine => Sphingosine 1-phosphate. Sphingosine + ATP <=> Sphingosine 1-phosphate + ADP (R01926, EC 2.7.1.91). Catalysed by sphingosine kinase: 113805876.
2. Sphingosine 1-phosphate => Ethanolamine phosphate. Sphingosine 1-phosphate <=> Ethanolamine phosphate + Hexadecenal (R06516, EC 4.1.2.27). Catalysed by sphinganine-1-phosphate aldolase: 113800280, Sply (113829809).

Further reactions
- N-Acylsphingosine => Glucosylceramide. UDP-glucose + N-Acylsphingosine <=> UDP + Glucosylceramide (R01497, EC 2.4.1.80). Catalysed by ceramide glucosyltransferase: GlcT (113811661).
- Dihydroceramide => Sphinganine. Dihydroceramide + H2O <=> Fatty acid + Sphinganine (R06518, EC 3.5.1.23). Catalysed by acid ceramidase: 113820205, 113822274; neutral ceramidase: CDase.
- Sphinganine => Sphinganine 1-phosphate. ATP + Sphinganine <=> ADP + Sphinganine 1-phosphate (R02976, EC 2.7.1.91). Catalysed by sphingosine kinase: 113805876.
- Sphinganine 1-phosphate => Ethanolamine phosphate. Sphinganine 1-phosphate <=> Ethanolamine phosphate + Hexadecanal (R02464, EC 4.1.2.27). Catalysed by sphinganine-1-phosphate aldolase: 113800280, Sply.
- Sphinganine 1-phosphate => Sphinganine. Sphinganine 1-phosphate + H2O <=> Sphinganine + Orthophosphate (R06520, EC 3.1.3.4). Catalysed by phospholipid phosphatase: wun (113803307), 113830003; sphingosine-1-phosphate phosphatase 1: 113824547.
- Phytoceramide => Phytosphingosine. Phytoceramide + H2O <=> Fatty acid + Phytosphingosine (R06528, EC 3.5.1.23). Catalysed by acid ceramidase: 113820205, 113822274; neutral ceramidase: CDase.
- N-Acylsphingosine => Ceramide 1-phosphate. ATP + N-Acylsphingosine <=> ADP + Ceramide 1-phosphate (R01495, EC 2.7.1.138). Catalysed by ceramide kinase: Cerk (113827344).
- Ceramide 1-phosphate => N-Acylsphingosine. Ceramide 1-phosphate + H2O <=> N-Acylsphingosine + Orthophosphate (R06522, EC 3.1.3.4). Catalysed by phospholipid phosphatase: wun, 113830003; sphingosine-1-phosphate phosphatase 1: 113824547.
- Sphingomyelin => N-Acylsphingosine. Sphingomyelin + H2O <=> N-Acylsphingosine + Choline phosphate (R02541, EC 3.1.4.12). Catalysed by sphingomyelin phosphodiesterase: 113810321, 113810625, 113812851, 113815038, 113821014, 113823877, 113828906, 113828917; sphingomyelin phosphodiesterase 2: nSMase (113802666); sphingomyelin phosphodiesterase 4: 113818802.
- N-Acylsphingosine <=> Sphingomyelin. N-Acylsphingosine + Phosphatidylcholine <=> Sphingomyelin + 1,2-Diacyl-sn-glycerol (R08969, EC 2.7.8.27). Catalysed by sphingomyelin synthase / ceramide phosphoethanolamine synthase / phosphatidylethanolamine phospholipase C: 113816345.
- N-Acylsphingosine => Ceramide phosphoethanolamine. Phosphatidylethanolamine + N-Acylsphingosine <=> Ceramide phosphoethanolamine + 1,2-Diacyl-sn-glycerol (R13541, EC 2.7.8.48). Catalysed by sphingomyelin synthase / ceramide phosphoethanolamine synthase / phosphatidylethanolamine phospholipase C: 113816345; ceramide phosphoethanolamine synthase / phosphatidylethanolamine phospholipase C: 113817192.
- Galactosylceramide => Sulfatide. 3'-Phosphoadenylyl sulfate + Galactosylceramide <=> Adenosine 3',5'-bisphosphate + Sulfatide (R04017, EC 2.8.2.11). Catalysed by galactosylceramide sulfotransferase: 113801982, 113813471, 113813472, 113816616, 113829078, 113829081, 138864716, 138867334.
- Sulfatide => Galactosylceramide. Sulfatide + H2O <=> Galactosylceramide + Sulfate (R04856, EC 3.1.6.8). Catalysed by arylsulfatase A: 113829507.
- Digalactosylceramide => Digalactosylceramide sulfate. 3'-Phosphoadenylyl sulfate + Digalactosylceramide <=> Adenosine 3',5'-bisphosphate + Digalactosylceramide sulfate (R05105, EC 2.8.2.11). Catalysed by galactosylceramide sulfotransferase: 113801982, 113813471, 113813472, 113816616, 113829078, 113829081, 138864716, 138867334.
- Sphingosine => N-Acylsphingosine. Acyl-CoA + Sphingosine <=> CoA + N-Acylsphingosine (R01496, EC 2.3.1.291). Catalysed by sphingoid base N-palmitoyltransferase: schlank, 113819878, 113819881, 113819883, 113819885, 138859161.
- Glucosylceramide => N-Acylsphingosine. Glucosylceramide + H2O <=> D-Glucose + N-Acylsphingosine (R01498, EC 3.2.1.45). Catalysed by glucosylceramidase: 113806002, 113806003, 113820052, 113821544, 113822651, 113824094, 113826140; non-lysosomal glucosylceramidase: 113827210.
- Lactosylceramide => Glucosylceramide. Lactosylceramide + H2O <=> Glucosylceramide + D-Galactose (R03355, EC 3.2.1.23). Catalysed by beta-galactosidase: Ect3 (113818220).
- Lactosylceramide => Lactosylceramide sulfate. 3'-Phosphoadenylyl sulfate + Lactosylceramide <=> Adenosine 3',5'-bisphosphate + Lactosylceramide sulfate (R12960, EC 2.8.2.11). Catalysed by galactosylceramide sulfotransferase: 113801982, 113813471, 113813472, 113816616, 113829078, 113829081, 138864716, 138867334.
- Lactosylceramide sulfate => Lactosylceramide. Lactosylceramide sulfate + H2O <=> Lactosylceramide + Sulfate (R12961, EC 3.1.6.8). Catalysed by arylsulfatase A: 113829507.
- Gangliotriaosylceramide-II3 sulfate => Lactosylceramide sulfate. Gangliotriaosylceramide-II3 sulfate + H2O <=> Lactosylceramide sulfate + N-Acetyl-D-galactosamine (R12963, EC 3.2.1.52). Catalysed by hexosaminidase: 113804791, 113810742, 113810833, 113811684, 113811731, 113821171, 138863797.
- Sphingosine 1-phosphate => Sphingosine. Sphingosine 1-phosphate + H2O <=> Sphingosine + Orthophosphate (R06521, EC 3.1.3.4). Catalysed by phospholipid phosphatase: wun, 113830003; sphingosine-1-phosphate phosphatase 1: 113824547.
- Globoside => alpha-D-Galactosyl-(1->4)-beta-D-galactosyl-(1->4)-beta-D-glucosyl-(1<->1)-ceramide. alpha-D-Galactosyl-(1->4)-beta-D-galactosyl-(1->4)-beta-D-glucosyl-(1<->1)-ceramide + N-Acetyl-D-galactosamine <=> Globoside + H2O (R04184, EC 3.2.1.52). Catalysed by hexosaminidase: 113804791, 113810742, 113810833, 113811684, 113811731, 113821171, 138863797.
- D-Galactosyl-N-acetyl-D-galactosaminyl-(N-acetylneuraminyl)-D-galactosyl-D-glucosylceramide => N-Acetyl-D-galactosaminyl-(N-acetylneuraminyl)-D-galactosyl-D-glucosylceramide. D-Galactosyl-N-acetyl-D-galactosaminyl-(N-acetylneuraminyl)-D-galactosyl-D-glucosylceramide + H2O <=> N-Acetyl-D-galactosaminyl-(N-acetylneuraminyl)-D-galactosyl-D-glucosylceramide + D-Galactose (R04633, EC 3.2.1.23). Catalysed by beta-galactosidase: Ect3.
- N-Acetyl-D-galactosaminyl-(N-acetylneuraminyl)-D-galactosyl-D-glucosylceramide => GM3. N-Acetyl-D-galactosaminyl-(N-acetylneuraminyl)-D-galactosyl-D-glucosylceramide + H2O <=> GM3 + N-Acetyl-D-galactosamine (R04586, EC 3.2.1.52). Catalysed by hexosaminidase: 113804791, 113810742, 113810833, 113811684, 113811731, 113821171, 138863797.
- GA1 => GA2. GA1 + H2O <=> GA2 + D-Galactose (R05112, EC 3.2.1.23). Catalysed by beta-galactosidase: Ect3.
- GA2 => Lactosylceramide. GA2 + H2O <=> Lactosylceramide + N-Acetyl-D-galactosamine (R03492, EC 3.2.1.52). Catalysed by hexosaminidase: 113804791, 113810742, 113810833, 113811684, 113811731, 113821171, 138863797.
- D-Glucosylsphingosine => Sphingosine. D-Glucosylsphingosine + H2O <=> D-Glucose + Sphingosine (R13178, EC 3.2.1.45). Catalysed by glucosylceramidase: 113806002, 113806003, 113820052, 113821544, 113822651, 113824094, 113826140; non-lysosomal glucosylceramidase: 113827210.

Other genes on the map
- 113811540: ganglioside GM2 activator isoform X1 [K12383]
- Sap-r (113813445): prosaposin [K12382]

Compounds on the reference map, across all species
L-Serine; Palmitoyl-CoA; N-Acylsphingosine; Sphingosine; Ethanolamine phosphate; Sphingomyelin; Sphinganine; Sphinganine 1-phosphate; Glucosylceramide; Lactosylceramide; Psychosine; Galactosylceramide; 3-Dehydrosphinganine; Ceramide 1-phosphate; D-Glucosylsphingosine; Globoside; Lactosylceramide sulfate; Sphingosyl-phosphocholine; GM3; alpha-D-Galactosyl-(1->4)-beta-D-galactosyl-(1->4)-beta-D-glucosyl-(1<->1)-ceramide; N-Acetyl-D-galactosaminyl-(N-acetylneuraminyl)-D-galactosyl-D-glucosylceramide; D-Galactosyl-N-acetyl-D-galactosaminyl-(N-acetylneuraminyl)-D-galactosyl-D-glucosylceramide; Ceramide 2-aminoethylphosphonate; Ceramide phosphoethanolamine; Sphingosine 1-phosphate; Sulfatide; Digalactosylceramide; Digalactosylceramide sulfate; GM4; GA2; GA1; Dihydroceramide; Phytosphingosine; Phytoceramide; Gangliotriaosylceramide-II3 sulfate

Modules complete in this genome
- Sphingosine biosynthesis (M00099)
- Sphingosine degradation (M00100)
- Ceramide biosynthesis (M00094)

Related pathways
- Glycine, serine and threonine metabolism; Glycosphingolipid biosynthesis - lacto and neolacto series; Glycosphingolipid biosynthesis - globo and isoglobo series; Glycosphingolipid biosynthesis - ganglio series
